Pathway: Arginine biosynthesis - Thermincola carboxydiphila
KEGG pathway tjr00220
Organism: Thermincola carboxydiphila (Prokaryotes > Bacteria > Clostridia > Thermincola)
Genes are placed on KEGG's reference pathway by orthology. The organism may not use every step.
Class: Metabolism > Amino acid metabolism

[Ornithine biosynthesis, glutamate => ornithine (module M00028, complete in this genome)]
1) L-Glutamate => N-Acetyl-L-glutamate. Acetyl-CoA + L-Glutamate <=> CoA + N-Acetyl-L-glutamate (R00259, EC 2.3.1.1). Catalysed by amino-acid N-acetyltransferase: TherJR_2288; glutamate N-acetyltransferase / amino-acid N-acetyltransferase: TherJR_0347.
2) N-Acetyl-L-glutamate => N-Acetyl-L-glutamate 5-phosphate. ATP + N-Acetyl-L-glutamate <=> ADP + N-Acetyl-L-glutamate 5-phosphate (R02649, EC 2.7.2.8). Catalysed by acetylglutamate kinase: TherJR_0350.
3) N-Acetyl-L-glutamate 5-phosphate => N-Acetyl-L-glutamate 5-semialdehyde. N-Acetyl-L-glutamate 5-semialdehyde + Orthophosphate + NADP+ <=> N-Acetyl-L-glutamate 5-phosphate + NADPH + H+ (R03443, EC 1.2.1.38). Catalysed by N-acetyl-gamma-glutamyl-phosphate reductase: TherJR_0346.
4) N-Acetyl-L-glutamate 5-semialdehyde => N-Acetylornithine. N-Acetylornithine + 2-Oxoglutarate <=> N-Acetyl-L-glutamate 5-semialdehyde + L-Glutamate (R02283, EC 2.6.1.11). Catalysed by acetylornithine/N-succinyldiaminopimelate aminotransferase: TherJR_0351.
5) N-Acetylornithine <=> L-Ornithine. N-Acetylornithine + L-Glutamate <=> L-Ornithine + N-Acetyl-L-glutamate (R02282, EC 2.3.1.35). Catalysed by glutamate N-acetyltransferase / amino-acid N-acetyltransferase: TherJR_0347.

[Arginine biosynthesis, ornithine => arginine (module M00844, complete in this genome)]
1) Carbamoyl phosphate + L-Ornithine => L-Citrulline. Carbamoyl phosphate + L-Ornithine <=> Orthophosphate + L-Citrulline (R01398, EC 2.1.3.3). Catalysed by ornithine carbamoyltransferase: TherJR_0353.
2) L-Citrulline + L-Aspartate => N-(L-Arginino)succinate. ATP + L-Citrulline + L-Aspartate <=> AMP + Diphosphate + N-(L-Arginino)succinate (R01954, EC 6.3.4.5). Catalysed by argininosuccinate synthase: TherJR_0354.
3) N-(L-Arginino)succinate => L-Arginine + Fumarate. N-(L-Arginino)succinate <=> Fumarate + L-Arginine (R01086, EC 4.3.2.1). Catalysed by argininosuccinate lyase: TherJR_0356.

[Ornithine-ammonia cycle (module M00978, partly present)]
1) Ammonia => L-Glutamine. ATP + L-Glutamate + Ammonia <=> ADP + Orthophosphate + L-Glutamine (R00253, EC 6.3.1.2). Catalysed by glutamine synthetase: TherJR_0709, TherJR_0710.
2) L-Glutamine => Carbamoyl phosphate. 2 ATP + L-Glutamine + HCO3- + H2O <=> 2 ADP + Orthophosphate + L-Glutamate + Carbamoyl phosphate (R00575, EC 6.3.5.5). Catalysed by carbamoyl-phosphate synthase large subunit: TherJR_0352, TherJR_1830; carbamoyl-phosphate synthase small subunit: TherJR_1831.
3) Carbamoyl phosphate => L-Citrulline. Reaction R01398 (TherJR_0353), as in step 1 of module M00844.
4) L-Citrulline => N-(L-Arginino)succinate. Reaction R01954 (TherJR_0354), as in step 2 of module M00844.
5) N-(L-Arginino)succinate => L-Arginine. Reaction R01086 (TherJR_0356), as in step 3 of module M00844.
6) L-Arginine => CO2 + Ammonia. Reaction R13308. No gene is listed for this step.

[Further reactions]
L-Glutamine => Ammonia. L-Glutamine + H2O <=> L-Glutamate + Ammonia (R00256, EC 6.3.5.5). Catalysed by carbamoyl-phosphate synthase large subunit: TherJR_0352, TherJR_1830; carbamoyl-phosphate synthase small subunit: TherJR_1831.
Urea => Ammonia + HCO3-. Urea + 2 H2O <=> HCO3- + 2 Ammonia (R13420, EC 3.5.1.5). Catalysed by urease subunit alpha: TherJR_0607; urease subunit beta: TherJR_0606; urease subunit gamma: TherJR_0605.
2-Oxoglutarate => L-Glutamate. L-Aspartate + 2-Oxoglutarate <=> Oxaloacetate + L-Glutamate (R00355, EC 2.6.1.1). Catalysed by aspartate aminotransferase: TherJR_2387.

[Modules complete in this genome]
Ornithine biosynthesis, glutamate => ornithine (M00028)
Arginine biosynthesis, ornithine => arginine (M00844)
